A KEGG organism pathway
Organism: Tympanuchus pallidicinctus (lesser prairie-chicken) (Eukaryotes > Animals > Birds > Galliformes)
The steps and any description are KEGG's general ones. This genome's genes are matched to them by orthology.

Genes:
  TYRO3 (128085895): tyrosine-protein kinase receptor TYRO3 isoform X1 [K05116; EC 2.7.10.1]
  128081443: hepatitis [K20413]
  MXRA8 (128085102): matrix remodeling-associated protein 8 isoform X1 [K24402]
  PHB1 (128091767): prohibitin 1 [K17080]

Name of this pathway: Virion - Flavivirus and Alphavirus - Tympanuchus pallidicinctus (lesser prairie-chicken)
KEGG pathway tpai03264
Class: Genetic Information Processing > Information processing in viruses
